One subsystem of EMBL GEMs Siccibacter turicensis LMG 23730, a genome-scale metabolic model of Siccibacter turicensis LMG 23730: 44 reactions and 46 genes.
The model file names no subsystems; reactions are grouped by the subsystem or pathway that their identifiers have in BiGG, VMH, KEGG or MetaCyc, so a group may be only a fragment of its pathway.

reaction | equation | compartment | EC | gene rule | PMID
Acetylornithine deacetylase | N2-Acetyl-L-ornithine + H2O => Acetate + Ornithine | cytosol | 3.5.1.16 | argE [WP_024550633_1] | -
Ornithine carbamoyltransferase | Carbamoyl phosphate + Ornithine <=> L-Citrulline + H+ + Phosphate | cytosol | 2.1.3.3 | WP_024547633.1 or WP_024548897.1 | -
Argininosuccinate synthase | L-Aspartate + ATP + L-Citrulline => AMP + N(omega)-(L-Arginino)succinate + H+ + Diphosphate | cytosol | 6.3.4.5 | WP_024550636.1 or WP_024550637.1 | -
Argininosuccinate lyase | N(omega)-(L-Arginino)succinate <=> L-Arginine + Fumarate | cytosol | 4.3.2.1 | WP_024550637.1 | -
Arginine decarboxylase | L-Arginine + H+ => Agmatine + CO2 | cytosol | 4.1.1.19 | speA [WP_024550800_1] | -
Agmatinase | Agmatine + H2O => Putrescine + Urea | cytosol | 3.5.3.11 | WP_024550799.1 | -
Putrescine Transaminase | 2-Oxoglutarate + Putrescine => 4-Aminobutanal + L-Glutamate | cytosol | 2.6.1.82 | WP_051195554.1 | -
Aminobutyraldehyde dehydrogenase | 4-Aminobutanal + H2O + NAD+ => 4-Aminobutanoate + 2 H+ + NADH | cytosol | 1.2.1.3 | WP_024549541.1 | -
4-aminobutyrate transaminase | 4-Aminobutanoate + 2-Oxoglutarate => L-Glutamate + Succinic semialdehyde | cytosol | 2.6.1.19 | WP_024550137.1 | -
N-acetylglutamate synthase | Acetyl-CoA + L-Glutamate => N-Acetyl-L-glutamate + CoA + H+ | cytosol | 2.3.1.1 | fabY [WP_024548004_1] or argA [WP_024550695_1] | -
Acetylglutamate kinase | N-Acetyl-L-glutamate + ATP => N-Acetyl-L-glutamyl 5-phosphate + ADP | cytosol | 2.7.2.8 | WP_024550635.1 | -
N-acetyl-g-glutamyl-phosphate reductase | N-Acetyl-L-glutamate 5-semialdehyde + NADP+ + Phosphate <=> N-Acetyl-L-glutamyl 5-phosphate + H+ + NADPH | cytosol | 1.2.1.38 | WP_024550634.1 | -
Acetylornithine transaminase | N2-Acetyl-L-ornithine + 2-Oxoglutarate <=> N-Acetyl-L-glutamate 5-semialdehyde + L-Glutamate | cytosol | 2.6.1.11 | WP_024550933.1 or WP_024551076.1 | -
N-acetylornithine deacetylase | N-Acetyl-L-glutamate 5-semialdehyde + H2O => Acetate + L-Glutamate 5-semialdehyde | cytosol | - | argE [WP_024550633_1] | -
L-glutamate 5-semialdehyde dehydratase (spontaneous) | L-Glutamate 5-semialdehyde => 1-Pyrroline-5-carboxylate + H+ + H2O | cytosol | - | none (spontaneous) | -
1-pyrroline-5-carboxylate dehydrogenase | 1-Pyrroline-5-carboxylate + 2 H2O + NAD+ => L-Glutamate + H+ + NADH | cytosol | 1.5.1.12 | WP_024550965.1 | -
Glutamate 5-kinase | ATP + L-Glutamate => ADP + L-Glutamate 5-phosphate | cytosol | 2.7.2.11 | WP_024548432.1 | -
Glutamate-5-semialdehyde dehydrogenase | L-Glutamate 5-phosphate + H+ + NADPH => L-Glutamate 5-semialdehyde + NADP+ + Phosphate | cytosol | 1.2.1.41 | WP_024548433.1 | -
2-keto-4-methylthiobutyrate transamination | L-Glutamate + 2-keto-4-methylthiobutyrate => 2-Oxoglutarate + L-Methionine | cytosol | 2.6.1.5, 2.6.1.57 | WP_024547730.1 or WP_024548669.1 | -
Ornithine transaminase | 2-Oxoglutarate + Ornithine => L-Glutamate + L-Glutamate 5-semialdehyde | cytosol | 2.6.1.13 | WP_051195554.1 | -
Succinylornithine transaminase | 2-Oxoglutarate + N2-Succinyl-L-ornithine => L-Glutamate + N2-Succinyl-L-glutamate 5-semialdehyde | cytosol | 2.6.1.81 | WP_024550933.1 or WP_024550936.1 or WP_024551076.1 | -
Succinylglutamic semialdehyde dehydrogenase | H2O + NAD+ + N2-Succinyl-L-glutamate 5-semialdehyde => 2 H+ + NADH + N2-Succinyl-L-glutamate | cytosol | 1.2.1.71 | WP_024550935.1 | -
Succinylglutamate desuccinylase | H2O + N2-Succinyl-L-glutamate => L-Glutamate + Succinate | cytosol | 3.5.1.96 | WP_024550937.1 | -
Pyrroline-5-carboxylate reductase | 1-Pyrroline-5-carboxylate + 2 H+ + NADPH => NADP+ + L-Proline | cytosol | 1.5.1.2 | proC [WP_024550008_1] | -
Proline dehydrogenase | FAD + L-Proline => 1-Pyrroline-5-carboxylate + FADH2 + H+ | cytosol | 1.5.99.8 | WP_024550965.1 | -
Gamma-hydroxybutyrate dehydrogenase (NADH) | H+ + NADH + Succinic semialdehyde <=> Gamma-hydroxybutyrate + NAD+ | cytosol | 1.1.1.61 | WP_024548010.1 | -
Succinate-semialdehyde dehydrogenase (NAD) | H2O + NAD+ + Succinic semialdehyde => 2 H+ + NADH + Succinate | cytosol | 1.2.1.24 | WP_024548857.1 or WP_024550151.1 or WP_029592568.1 | -
Succinate-semialdehyde dehydrogenase (NADP) | H2O + NADP+ + Succinic semialdehyde => 2 H+ + NADPH + Succinate | cytosol | 1.2.1.79 | WP_024548857.1 or WP_024550151.1 or WP_029592568.1 | -
Spermidine synthase | S-Adenosylmethioninamine + Putrescine => 5-Methylthioadenosine + H+ + Spermidine | cytosol | 2.5.1.16 | speE [WP_024548514_1] | -
Methylthioadenosine nucleosidase | 5-Methylthioadenosine + H2O => 5-Methylthio-D-ribose + Adenine | cytosol | 3.2.2.9 | mtnN [WP_024551101_1] | -
5-methylthioribose kinase | 5-Methylthio-D-ribose + ATP => ADP + H+ + 5-Methylthio-5-deoxy-D-ribose 1-phosphate | cytosol | 2.7.1.100 | WP_024550335.1 | -
5-methylthioribose-1-phosphate isomerase | 5-Methylthio-5-deoxy-D-ribose 1-phosphate <=> 5-Methylthio-5-deoxy-D-ribulose 1-phosphate | cytosol | 5.3.1.23 | WP_024550334.1 | -
5-Methylthio-5-deoxy-D-ribulose 1-phosphate dehydratase | 5-Methylthio-5-deoxy-D-ribulose 1-phosphate => H2O + 2,3-diketo-5-methylthio-1-phosphopentane | cytosol | 4.2.1.109 | WP_029696466.1 | -
2,3-diketo-5-methylthio-1-phosphopentane degradation reaction | 3 H2O + 2 NAD+ + 2,3-diketo-5-methylthio-1-phosphopentane => Formate + 4 H+ + 2 NADH + Phosphate + 2-keto-4-methylthiobutyrate | cytosol | - | - | -
Glutathionylspermidine synthetase | ATP + Reduced glutathione + Spermidine => ADP + Glutathionylspermidine + H+ + Phosphate | cytosol | 6.3.1.8, 6.3.1.9 | WP_024550286.1 | -
Glutathionylspermidine amidase | Glutathionylspermidine + H2O => Reduced glutathione + Spermidine | cytosol | 3.5.1.-, 3.5.1.78 | WP_024550286.1 | -
Arginine succinyltransferase | L-Arginine + Succinyl-CoA => CoA + H+ + N2-Succinyl-L-arginine | cytosol | 2.3.1.109 | WP_024550934.1 | -
Succinylarginine dihydrolase | 2 H+ + 2 H2O + N2-Succinyl-L-arginine => CO2 + 2 Ammonium + N2-Succinyl-L-ornithine | cytosol | 3.5.3.23 | WP_024550933.1 or WP_024550936.1 | -
Ornithine cyclodeaminase | Ornithine => Ammonium + L-Proline | cytosol | 4.3.1.12 | WP_035886245.1 | -
Ornithine Decarboxylase | H+ + Ornithine => CO2 + Putrescine | cytosol | 4.1.1.17 | WP_024547859.1 or speC [WP_024550240_1] | -
Adenosylmethionine decarboxylase | S-Adenosyl-L-methionine + H+ => S-Adenosylmethioninamine + CO2 | cytosol | 4.1.1.50 | speD [WP_024548515_1] | -
Aminopeptidase (pro-gly) | H2O + L-Prolinylglycine => Glycine + L-Proline | cytosol | - | pepD [WP_024548427_1] or WP_024548597.1 or WP_024548710.1 or pepA [WP_024548888_1] | -
Arginine decarboxylase | L-Arginine + H+ => Agmatine + CO2 | periplasm | 4.1.1.19 | speA [WP_024550800_1] | -
Carbamoyl-phosphate synthase (glutamine-hydrolysing) | 2 ATP + L-Glutamine + H2O + Bicarbonate => 2 ADP + Carbamoyl phosphate + L-Glutamate + 2 H+ + Phosphate | cytosol | 6.3.5.5 | carB [WP_024550450_1] or WP_024550451.1 or (carB [WP_024550450_1] and WP_024550451.1) | -

Genes: WP_024550137.1, WP_024549541.1, WP_024550635.1, fabY, argA, argE, WP_024550933.1, WP_024551076.1, speD, WP_024550799.1, WP_024550634.1, pepD, WP_024548597.1, WP_024548710.1, pepA, speA, WP_024550637.1, WP_024550636.1, WP_024550934.1, carB, WP_024550451.1, WP_024548433.1, WP_024548010.1, WP_024548432.1, WP_024550286.1, WP_029696466.1, mtnN, WP_024550334.1, WP_024550335.1, WP_024547633.1, WP_024548897.1, WP_035886245.1, WP_024547859.1, speC, WP_051195554.1, WP_024550965.1, proC, WP_024550936.1, WP_024550937.1, WP_024550935.1, speE, WP_024548857.1, WP_024550151.1, WP_029592568.1, WP_024547730.1, WP_024548669.1

Subsystem: Arginine and proline metabolism